Organism: Fragaria vesca
Source: MapMan bin assignment (PLAZA 5.0)

Genes assigned to this bin (1):
- FvH4_4g06430

MapMan bin: Carbohydrate metabolism > nucleotide sugar biosynthesis > UDP-D-galacturonic acid biosynthesis > salvage biosynthesis > galacturonokinase
Identifier: 3.13.4.2.1
Parent bin: Carbohydrate metabolism > nucleotide sugar biosynthesis > UDP-D-galacturonic acid biosynthesis > salvage biosynthesis
